Organism: Alishewanella jeotgali KCTC 22429. Proteins placed by automatic annotation (unreviewed entries).

Sub-pathway: L-homoserine from L-aspartate
Step 1 of 3: aspartate kinase (EC 2.7.2.4). Genes: AJE_17550 (H3ZJE2)
  L-aspartate + ATP = 4-phospho-L-aspartate + ADP [RHEA:23776]
Step 1 of 3: aspartate kinase (EC 2.7.2.4); homoserine dehydrogenase (EC 1.1.1.3). Genes: thrA (AJE_13225, H3ZGZ5)
  L-aspartate + ATP = 4-phospho-L-aspartate + ADP [RHEA:23776]
  L-homoserine + NAD(+) = L-aspartate 4-semialdehyde + NADH + H(+) [RHEA:15757]
  L-homoserine + NADP(+) = L-aspartate 4-semialdehyde + NADPH + H(+) [RHEA:15761]
Step 2 of 3: aspartate-semialdehyde dehydrogenase (EC 1.2.1.11). Genes: asd (AJE_14275, H3ZHJ7)
  L-aspartate 4-semialdehyde + phosphate + NADP(+) = 4-phospho-L-aspartate + NADPH + H(+) [RHEA:24284]
Step 3 of 3: homoserine dehydrogenase (EC 1.1.1.3). Genes: metL (AJE_05776, H3ZCT2)
  L-homoserine + NAD(+) = L-aspartate 4-semialdehyde + NADH + H(+) [RHEA:15757]
  L-homoserine + NADP(+) = L-aspartate 4-semialdehyde + NADPH + H(+) [RHEA:15761]

Sub-pathway: L-methionine from L-homocysteine (MetE route)
Step 1 of 1: 5-methyltetrahydropteroyltriglutamate--homocysteine S-methyltransferase (EC 2.1.1.14). Genes: metE (AJE_15314, H3ZI52)
  5-methyltetrahydropteroyltri-L-glutamate + L-homocysteine = tetrahydropteroyltri-L-glutamate + L-methionine [RHEA:21196]

Sub-pathway: O-succinyl-L-homoserine from L-homoserine
Step 1 of 1: homoserine O-succinyltransferase (EC 2.3.1.46). Genes: metAS (AJE_13495, H3ZH49)
  L-homoserine + succinyl-CoA = O-succinyl-L-homoserine + CoA [RHEA:22008]

Pathway: L-methionine biosynthesis via de novo pathway (amino-acid biosynthesis) in Alishewanella jeotgali KCTC 22429.
